Glutathione metabolism in Ancylobacter rudongensis

Class: Sulfur metabolism. Proteins placed by automatic annotation (unreviewed entries).

Member: glutathione gamma-glutamate hydrolase (EC 3.4.19.13); gamma-glutamyltransferase (EC 2.3.2.2). Genes: SAMN05660859_0655 (A0A1G4PMD5)
  glutathione + H2O = L-cysteinylglycine + L-glutamate [RHEA:28807]
  an S-substituted glutathione + H2O = an S-substituted L-cysteinylglycine + L-glutamate [RHEA:59468]
  an N-terminal (5-L-glutamyl)-[peptide] + an alpha-amino acid = 5-L-glutamyl amino acid + an N-terminal L-alpha-aminoacyl-[peptide] [RHEA:23904]
